Prephenate biosynthesis in Mycobacterium intermedium

Class: Metabolic intermediate biosynthesis. Proteins placed by automatic annotation (unreviewed entries).

Sub-pathway: prephenate from chorismate
Step 1 of 1: chorismate mutase (EC 5.4.99.5). Genes: BST27_14460 (A0A1T3W9E0)
  chorismate = prephenate [RHEA:13897]
